Clusters of the STRING functional association network
Organism: Archaeoglobus fulgidus DSM 4304

Mixed, incl. Cohesin domain, and NAD kinase: AF_2370, AF_RS11955, suhB, nadK, AF_RS11970, AF_RS11975, AF_RS11980
Mixed, incl. Glycerophospholipid metabolism, and YjbQ-like superfamily: mptE, AF_RS10280, pssA, asd-2, artA, AF_RS10305, AF_RS10310, AF_RS10315, AF_RS11900, AF_RS11905
Mixed, incl. YjbQ-like superfamily, and Zymogen: pssA, asd-2, artA, AF_RS10305, AF_RS10315
Mixed, incl. Iron ion binding, and Flavoprotein-like superfamily: AF_RS00820, AF_RS00825, AF_RS00830, AF_RS00835, AF_RS00840, AF_RS00845, AF_RS00855, AF_RS01080, AF_RS01085, AF_RS01745, AF_RS01750, AF_RS01760, AF_RS13010, copZ, tdt, AF_RS01780, AF_RS01785, AF_0350, AF_RS02010, copA, AF_RS02415, AF_RS04210, feR, rbr, AF_RS04225, AF_RS04230, AF_RS04235, AF_0835, AF_RS04240, trkA, AF_RS04255, rd, AF_RS06650, AF_RS06655, sfsA, AF_RS07650, afpA, AF_RS07660, AF_RS07665, AF_RS07675, AF_RS07685, AF_RS08765, AF_RS08770, AF_RS08775, AF_RS09345, AF_RS11765
Mixed, incl. Iron ion binding, and Flavoprotein-like superfamily: AF_RS00820, AF_RS00825, AF_RS00830, AF_RS00835, AF_RS00840, AF_RS00845, AF_RS00855, AF_RS01080, AF_RS01085, AF_RS01745, AF_RS01750, AF_RS01760, AF_RS02010, AF_RS04210, feR, rbr, AF_RS04225, AF_RS04230, AF_RS04235, AF_0835, AF_RS04240, trkA, AF_RS04255, rd, AF_RS06650, AF_RS06655, sfsA, AF_RS07650, afpA, AF_RS07660, AF_RS07665, AF_RS07675, AF_RS07685, AF_RS09345
Mixed, incl. Iron ion binding, and Potassium ion transport: AF_RS00820, AF_RS00825, AF_RS00830, AF_RS00835, AF_RS00840, AF_RS00845, AF_RS00855, AF_RS01080, AF_RS01085, AF_RS01745, AF_RS01750, AF_RS01760, AF_RS02010, AF_RS04210, feR, rbr, AF_RS04225, AF_RS04230, AF_RS04235, AF_0835, AF_RS04240, trkA, AF_RS04255, rd, AF_RS07665, AF_RS09345
Mixed, incl. Rubredoxin-like domain, and Flavodoxin: AF_RS00820, AF_RS00825, AF_RS00830, AF_RS00835, AF_RS00840, AF_RS00845, AF_RS00855, AF_RS01745, AF_RS01750, AF_RS01760, AF_RS02010, rd, AF_RS07665, AF_RS09345
Flavodoxin, and Pyridine nucleotide-disulphide oxidoreductase, dimerisation domain: AF_RS00820, AF_RS00825, AF_RS02010, rd, AF_RS07665, AF_RS09345
Mixed, incl. Bacterial regulatory protein, arsR family, and PAS domain superfamily: AF_RS00830, AF_RS00835, AF_RS00840, AF_RS00845, AF_RS00855
Mixed, incl. Ferritin-like diiron domain, and Potassium ion transmembrane transport: AF_RS01080, AF_RS01085, AF_RS04210, feR, rbr, AF_RS04225, AF_RS04230, AF_RS04235, AF_0835, AF_RS04240, trkA, AF_RS04255
Ferritin-like diiron domain, and Desulfoferrodoxin: feR, rbr, AF_RS04225, AF_RS04230, AF_RS04235
Mixed, incl. ASCH domain, and Flavoprotein: AF_RS07650, afpA, AF_RS07660, AF_RS07675, AF_RS07685
Mixed, incl. Heavy-metal-associated domain, and Transcription regulator HTH, AsnC-type, conserved site: AF_RS13010, copZ, tdt, AF_RS01780, AF_RS01785, AF_0350, copA, AF_RS02415, AF_RS08765, AF_RS08770, AF_RS08775, AF_RS11765
Mixed, incl. AhpD-like, and Isochorismatase-like: AF_RS13010, tdt, AF_RS01780, AF_RS01785, AF_0350, AF_RS11765
Heavy-metal-associated domain, and Transcription regulator HTH, AsnC-type, conserved site: copZ, copA, AF_RS02415, AF_RS08765, AF_RS08770, AF_RS08775
Mostly uncharacterized, incl. IMP biosynthesis enzyme PurP, and PmbA/TldA metallopeptidase domain 1: AF_RS00145, purP, AF_RS01275, AF_RS01310, AF_RS01325, bax1, AF_RS01835, AF_RS01840, AF_RS01845, AF_RS02325, AF_RS02330, AF_RS02335, AF_RS02340, AF_RS02565, AF_RS03320, AF_RS03325, AF_RS03330, AF_RS03335, AF_RS04145, acyP, AF_RS04165, AF_RS04640, AF_RS04655, AF_RS04660, AF_RS04835, AF_RS04840, AF_RS05385, AF_RS05390, AF_RS05395, AF_RS05400, albA1, AF_RS05415, AF_RS06305, AF_RS06310, AF_RS06315, AF_RS06320, AF_RS06325, AF_RS06330, AF_RS06335, hpyA1-2, AF_RS07735, AF_RS07740, AF_RS08875, AF_RS09020
Mostly uncharacterized, incl. IMP biosynthesis enzyme PurP, and PmbA/TldA metallopeptidase domain 1: AF_RS00145, purP, AF_RS01275, AF_RS01310, AF_RS01325, bax1, AF_RS01835, AF_RS01840, AF_RS01845, AF_RS02325, AF_RS02330, AF_RS02335, AF_RS02340, AF_RS02565, AF_RS03320, AF_RS03325, AF_RS03330, AF_RS03335, AF_RS04145, acyP, AF_RS04165, AF_RS04640, AF_RS04655, AF_RS04660, AF_RS04835, AF_RS04840, AF_RS05385, AF_RS05390, AF_RS05395, AF_RS05400, albA1, AF_RS05415, hpyA1-2, AF_RS07735, AF_RS07740, AF_RS08875, AF_RS09020
Mostly uncharacterized, incl. Inositol phosphate metabolism, and Alba: AF_RS01325, bax1, AF_RS01835, AF_RS01840, AF_RS01845, AF_RS02325, AF_RS02565, AF_RS04145, acyP, AF_RS04165, AF_RS04640, AF_RS04655, AF_RS04660, AF_RS05385, AF_RS05390, AF_RS05395, AF_RS05400, albA1, AF_RS05415, AF_RS08875, AF_RS09020
Mixed, incl. Alba, and ASCH domain: AF_RS02565, AF_RS05385, AF_RS05390, AF_RS05395, AF_RS05400, albA1, AF_RS05415
Exosome, and rRNA methylation: csl4, rrp4, rrp41, rrp42, nep1, AF_RS09080
Mixed, incl. Inositol phosphate metabolism, and PRC-barrel domain: AF_RS01325, bax1, AF_RS01835, AF_RS01840, AF_RS01845, AF_RS08875, AF_RS09020
Mixed, incl. IMP biosynthesis enzyme PurP, and PmbA/TldA metallopeptidase domain 1: purP, AF_RS01275, AF_RS01310, AF_RS02330, AF_RS02335, AF_RS02340, AF_RS03320, AF_RS03325, AF_RS03330, AF_RS03335, AF_RS04835, AF_RS04840, hpyA1-2
Mixed, incl. IMP biosynthesis enzyme PurP, and Histone-fold: purP, AF_RS01275, AF_RS01310, AF_RS02330, AF_RS02335, AF_RS02340, hpyA1-2
Mixed, incl. PAC2 family, and HMGL-like: AF_RS06305, AF_RS06310, AF_RS06315, AF_RS06320, AF_RS06325
Mostly uncharacterized, incl. E1-E2 ATPase, and TatD related DNase: AF_RS00545, AF_0150, AF_0151, copB, AF_RS03965, AF_RS13075, AF_RS04560, yjjX, AF_RS04575, AF_RS04580, AF_RS06745, AF_RS06755, AF_1809, AF_RS09100, AF_RS09110, AF_RS09865, AF_RS09875, AF_RS09880, AF_RS11210, AF_RS11910
Mostly uncharacterized, incl. E1-E2 ATPase, and Thiamine-phosphate kinase activity: AF_RS00545, AF_0150, AF_0151, copB, AF_RS03965, AF_RS06745, AF_RS06755, AF_RS09865, AF_RS09875, AF_RS09880, AF_RS11210, AF_RS11910
Mixed, incl. Thiamine-phosphate kinase activity, and OB-fold nucleic acid binding domain: AF_RS00545, AF_RS06745, AF_RS06755, AF_RS11210, AF_RS11910
Mixed, incl. TatD related DNase, and Inosine triphosphate pyrophosphatase-like: AF_RS13075, AF_RS04560, yjjX, AF_RS04575, AF_RS04580
Mostly uncharacterized, incl. ELP3/YhcC, and Reproduction: AF_0257, AF_RS01285, mntA, AF_RS02890, ftsZ2, AF_RS02900, AF_RS02920, AF_RS02925, AF_RS02930, rlmB, AF_RS12105, AF_RS12110, AF_RS12115, AF_RS12215, AF_RS12220, AF_RS12500, AF_RS12230, AF_RS12240, AF_RS12245
Mostly uncharacterized, incl. ELP3/YhcC, and SpoU rRNA Methylase family: AF_0257, AF_RS01285, mntA, rlmB, AF_RS12105, AF_RS12110, AF_RS12115, AF_RS12215, AF_RS12220, AF_RS12500, AF_RS12230, AF_RS12240, AF_RS12245
Mixed, incl. Xylose isomerase-like TIM barrel, and ATP hydrolysis activity: AF_RS12215, AF_RS12220, AF_RS12500, AF_RS12230, AF_RS12240, AF_RS12245
Mixed, incl. Reproduction, and Ribbon-helix-helix: AF_RS02890, ftsZ2, AF_RS02900, AF_RS02920, AF_RS02925, AF_RS02930
Mixed, incl. Cytochrome complex assembly, and Thioredoxin-like superfamily: AF_RS02375, AF_RS02380, AF_0678, AF_0679, AF_RS04980, AF_RS04985, AF_RS05000, AF_RS05005, AF_RS05010, AF_RS06815, AF_1351, AF_1352, AF_RS06830, AF_RS06835, AF_RS09945, AF_RS10755, AF_2139, AF_2140, AF_RS10775, AF_RS10780, trxA, AF_RS10790, AF_RS10800, AF_RS10805, AF_RS11025, ccsA, AF_RS11035
Mixed, incl. Winged helix-turn helix, and DDE transposase sub-family: AF_0678, AF_0679, AF_RS06815, AF_1351, AF_1352, AF_RS06830, AF_RS06835, AF_RS10755, AF_2139, AF_2140, AF_RS10775, AF_RS10780, trxA, AF_RS10790, AF_RS10800, AF_RS10805
Mixed, incl. Winged helix-turn helix, and DDE transposase sub-family: AF_0678, AF_0679, AF_RS10755, AF_2139, AF_2140, AF_RS10775, AF_RS10780, trxA, AF_RS10790, AF_RS10800, AF_RS10805
Mixed, incl. Disulfide bond, and Sugar-specific transcriptional regulator TrmB: AF_RS10775, AF_RS10780, trxA, AF_RS10790, AF_RS10800, AF_RS10805
Winged helix-turn helix, and DDE transposase sub-family: AF_0678, AF_0679, AF_RS10755, AF_2139, AF_2140
Transcription, DNA-templated: rpoP, rpoL, tbp, tfe, rpoE, rpoN, rpoK, tfs, tfb, AF_RS08140, rpoH, AF_RS09475, rpoB1, AF_RS09485, rpoA2, rpoD
Mixed, incl. Tc1-like transposase, DDE domain, and WD40/YVTN repeat-like-containing domain superfamily: AF_RS06815, AF_1351, AF_1352, AF_RS06830, AF_RS06835
Mixed, incl. Cytochrome complex assembly, and TRAP transporter solute receptor, TAXI family: AF_RS02375, AF_RS02380, AF_RS04980, AF_RS04985, AF_RS05000, AF_RS05005, AF_RS05010, AF_RS09945, AF_RS11025, ccsA, AF_RS11035
